ccrgem Chondrus 1.3: D-myo-inositol (1,4,5)-trisphosphate biosynthesis
Organism: Chondrus crispus
5 reactions and 14 genes.

reaction | equation | compartment | EC | gene rule | PMID
1-phosphatidylinositol-5-phosphate 4-kinase | ATP + a 1-phosphatidyl-1D-myo-inositol 5-phosphate => a 1-phosphatidyl-1D-myo-inositol 4,5-bisphosphate + ADP + H+ | cytosol | - | CHC_T00002812001_1 | -
1-phosphatidyl-1D-myo-inositol-4,5-bisphosphate inositoltrisphosphohydrolase | a 1-phosphatidyl-1D-myo-inositol 4,5-bisphosphate + H2O => D-myo-inositol (1,4,5)-trisphosphate + H+ + a 1,2-diacyl-sn-glycerol | cytosol | - | CHC_T00005154001_1 | -
CDP-diacylglycerol---inositol 3-phosphatidyltransferase | myo-inositol + a CDP-diacylglycerol => H+ + an L-1-phosphatidyl-inositol + CMP | cytosol | - | (CHC_T00008593001_1) or (CHC_T00008593001) | -
1-phosphatidylinositol 4-kinase | an L-1-phosphatidyl-inositol + ATP => H+ + a 1-phosphatidyl-1D-myo-inositol 4-phosphate + ADP | cytosol | - | (CHC_T00000531001_1) or (CHC_T00004060001_1) | -
1-phosphatidylinositol-4-phosphate 5-kinase | ATP + a 1-phosphatidyl-1D-myo-inositol 4-phosphate => a 1-phosphatidyl-1D-myo-inositol 4,5-bisphosphate + H+ + ADP | cytosol | - | (CHC_T00002812001_1) or (CHC_T00007622001_1) or (CHC_T00001659001_1) or (CHC_T00005927001_1) or (CHC_T00003824001_1) or (CHC_T00006799001_1) or (CHC_T00003679001_1) or (CHC_T00005762001_1) or (CHC_T00007860001_1) | -